Purine salvage in Mixta gaviniae DSM 22758

Genome GCF_002953195.1 (Gammaproteobacteria); 3 of 5 orthologous groups present.

- DeoD, Purine-nucleoside phosphorylase (COG0813; EC 2.4.2.1): C2E15_RS03920 (WP_104956208.1, 239 aa)
- Apt, Adenine/guanine phosphoribosyltransferases (COG0503; EC 2.4.2.7): C2E15_RS05190 (WP_038627895.1, 152 aa), C2E15_RS06030 (WP_104956568.1, 183 aa)
- HptA, Hypoxanthine-guanine phosphoribosyltransferase (COG0634; EC 2.4.2.8): C2E15_RS04555 (WP_104956319.1, 178 aa)
Not found in this genome: XapA (COG0005), Hpt1 (COG2236)
